Protein modification > phosphorylation > protein kinase (NAK)
Coffea canephora, MapMan bin assignment (PLAZA 5.0)

Identifier: 18.4.13
Parent bin: Protein modification > phosphorylation

Genes assigned to this bin (2):
- Cc02_g27140
- Cc04_g07940
